Riboflavin metabolism in Nodosilinea nodulosa PCC 7104
Subsystem of EMBL GEMs Nodosilinea nodulosa PCC 7104, a genome-scale metabolic model of Nodosilinea nodulosa PCC 7104. It holds 3 reactions and 5 genes.
The model file names no subsystems; reactions are grouped by the subsystem or pathway that their identifiers have in BiGG, VMH, KEGG or MetaCyc, so a group may be only a fragment of its pathway.

1. ACP1 FMN (ACP1_FMN), EC 3.1.3.2
   FMN + H2O → Phosphate + Riboflavin  (cytosol)
   Genes: WP_017298479.1

2. GTP cyclohydrolase II (GTPCII)
   GTP + 3 H2O → Formate + 2 H+ + Diphosphate + 2 5 Diamino 6 hydroxy 4 5 phosphoribosylamino pyrimidine  (cytosol)
   Genes: WP_017298080.1 or WP_017300215.1

3. Diaminohydroxyphosphoribosylaminopyrimidine deaminase (DHPPDA)
   H+ + H2O + 2 5 Diamino 6 hydroxy 4 5 phosphoribosylamino pyrimidine → 5-Amino-6-(5'-phosphoribosylamino)uracil + Ammonium  (cytosol)
   Genes: WP_017300787.1 or WP_051158612.1

Genes: WP_017298479.1, WP_017300787.1, WP_051158612.1, WP_017298080.1, WP_017300215.1